AGORA2 Alcaligenes faecalis NBIB 017: CoA synthesis
Organism: Alcaligenes faecalis NBIB 017
10 reactions and 9 genes.

reaction | equation | compartment | EC | gene rule | PMID
ACPS1: acyl-carrier protein synthase | apoprotein + CoA => acyl carrier protein + H+ + adenosine 3,5-bismonophosphate(4-) | cytosol | 2.7.8.7 | Alcaligenes_faecalis_NBIB_017__.RAST.CDS.539 | -
MOHMT: 3-methyl-2-oxobutanoate hydroxymethyltransferase | 3-methyl-2-oxobutanoate + H2O + 5,10-Methylenetetrahydrofolate => 2-Dehydropantoate + 5,6,7,8-Tetrahydrofolate | cytosol | 2.1.2.11 | Alcaligenes_faecalis_NBIB_017__.RAST.CDS.903 | -
DPRr: 2 dehydropantoate 2 reductase | 2-Dehydropantoate + H+ + NADPH <=> NADP+ + (R)-Pantoate | cytosol | 1.1.1.169 | Alcaligenes_faecalis_NBIB_017__.RAST.CDS.3453 or Alcaligenes_faecalis_NBIB_017__.RAST.CDS.2770 | -
PANTS: pantothenate synthase | beta-alanine + ATP + (R)-Pantoate => AMP + H+ + (R)-Pantothenate + Diphosphate | cytosol | 6.3.2.1 | Alcaligenes_faecalis_NBIB_017__.RAST.CDS.608 | -
PNTK: Pantothenate Kinase | ATP + (R)-Pantothenate => D-4-Phosphopantothenate + ADP + H+ | cytosol | 2.7.1.33 | Alcaligenes_faecalis_NBIB_017__.RAST.CDS.2899 | -
PPNCL3: Phosphopantothenate-Cysteine Ligase | D-4-Phosphopantothenate + ATP + L-cysteine => N-((R)-4-Phosphopantothenoyl)-L-cysteine + AMP + H+ + Diphosphate | cytosol | 6.3.2.-, 6.3.2.5 | Alcaligenes_faecalis_NBIB_017__.RAST.CDS.1970 | -
PPCDC: Phosphopantothenoylcysteine Decarboxylase | N-((R)-4-Phosphopantothenoyl)-L-cysteine + H+ => CO2 + Pantetheine 4-phosphate | cytosol | 4.1.1.36 | Alcaligenes_faecalis_NBIB_017__.RAST.CDS.1970 and Alcaligenes_faecalis_NBIB_017__.RAST.CDS.1970 | -
PTPAT: Phosphopantetheine Adenylyltransferase (Ec 2.7.7.3) | ATP + H+ + Pantetheine 4-phosphate => Dephospho-CoA + Diphosphate | cytosol | - | Alcaligenes_faecalis_NBIB_017__.RAST.CDS.3089 | -
DPCOAK: Dephospho Coenzyme A Kinase | ATP + Dephospho-CoA => ADP + CoA + H+ | cytosol | 2.7.1.24 | Alcaligenes_faecalis_NBIB_017__.RAST.CDS.3169 | -
r0671: (R)-4-Phosphopantothenate:L-Cysteine Ligase Ec:6.3.2.5 | D-4-Phosphopantothenate + CTP + L-cysteine => N-((R)-4-Phosphopantothenoyl)-L-cysteine + CMP + H+ + Diphosphate | cytosol | 6.3.2.5 | Alcaligenes_faecalis_NBIB_017__.RAST.CDS.1970 | -